(R)-pantothenate biosynthesis in Microlunatus sagamiharensis

Class: Cofactor biosynthesis. Proteins placed by automatic annotation (unreviewed entries).

Sub-pathway: (R)-pantoate from 3-methyl-2-oxobutanoate
Step 1 of 2: 3-methyl-2-oxobutanoate hydroxymethyltransferase (EC 2.1.2.11). Genes: panB (SAMN04488544_3235, A0A1H2N3H1)
  (6R)-5,10-methylene-5,6,7,8-tetrahydrofolate + 3-methyl-2-oxobutanoate + H2O = 2-dehydropantoate + (6S)-5,6,7,8-tetrahydrofolate [RHEA:11824]

Sub-pathway: (R)-pantothenate from (R)-pantoate and beta-alanine
Step 1 of 1: pantoate--beta-alanine ligase (AMP-forming) (EC 6.3.2.1). Genes: panC (SAMN04488544_3236, A0A1H2N3W8)
  (R)-pantoate + beta-alanine + ATP = (R)-pantothenate + AMP + diphosphate + H(+) [RHEA:10912]
